# Aco023084 targets

Organism: Ananas comosus
Source: PlantRegMap
Method: promoter scan with the factor's binding motif, no further support

Genes with the motif in their promoter (312):
Aco000056, Aco000156, Aco000185, Aco000207, Aco000345, Aco000397, Aco000489, Aco000671, Aco000812, Aco000852, Aco000917, Aco000920, Aco000966, Aco000982, Aco001011, Aco001179, Aco001423, Aco001455, Aco001489, Aco001900, Aco001925, Aco002296, Aco002305, Aco002326, Aco002631,
Aco002659, Aco002684, Aco002686, Aco002930, Aco003025, Aco003088, Aco003229, Aco003548, Aco003723, Aco003772, Aco003835, Aco003874, Aco003926, Aco004005, Aco004014, Aco004065, Aco004112, Aco004276, Aco004372, Aco004459, Aco004462, Aco004602, Aco004770, Aco004784, Aco004830,
Aco004872, Aco005087, Aco005132, Aco005152, Aco005153, Aco005179, Aco005211, Aco005277, Aco005411, Aco005550, Aco005564, Aco005573, Aco005605, Aco005627, Aco005657, Aco005668, Aco005711, Aco005792, Aco005808, Aco005835, Aco005861, Aco005915, Aco005934, Aco005975, Aco006006,
Aco006083, Aco006155, Aco006181, Aco006357, Aco006524, Aco006647, Aco006790, Aco007055, Aco007105, Aco007183, Aco007187, Aco007194, Aco007266, Aco007342, Aco007447, Aco007567, Aco007585, Aco007677, Aco007679, Aco007780, Aco007796, Aco007797, Aco007811, Aco007911, Aco007946,
Aco008080, Aco008262, Aco008312, Aco008539, Aco008569, Aco008586, Aco008601, Aco008619, Aco008650, Aco008701, Aco008842, Aco008887, Aco009055, Aco009056, Aco009057, Aco009084, Aco009087, Aco009192, Aco009224, Aco009225, Aco009301, Aco009325, Aco009398, Aco009534, Aco009880,
Aco009943, Aco009972, Aco009987, Aco010231, Aco010350, Aco010454, Aco010510, Aco010542, Aco010576, Aco010654, Aco010677, Aco010789, Aco010890, Aco010920, Aco011071, Aco011122, Aco011146, Aco011178, Aco011241, Aco011256, Aco011409, Aco011754, Aco011815, Aco011930, Aco012024,
Aco012217, Aco012265, Aco012721, Aco012736, Aco013126, Aco013128, Aco013153, Aco013359, Aco013366, Aco013370, Aco013390, Aco013411, Aco013430, Aco013460, Aco013713, Aco013816, Aco013860, Aco013904, Aco014075, Aco014276, Aco014279, Aco014309, Aco014380, Aco014495, Aco014573,
Aco014617, Aco014665, Aco014816, Aco014826, Aco014882, Aco014893, Aco015026, Aco015039, Aco015107, Aco015179, Aco015195, Aco015216, Aco015255, Aco015298, Aco015418, Aco015458, Aco015697, Aco015735, Aco015758, Aco015878, Aco015977, Aco016006, Aco016060, Aco016070, Aco016071,
Aco016291, Aco016294, Aco016521, Aco016561, Aco016611, Aco016757, Aco017027, Aco017078, Aco017338, Aco017386, Aco017400, Aco017552, Aco017729, Aco017832, Aco018129, Aco018172, Aco018208, Aco018222, Aco018244, Aco018335, Aco018344, Aco018363, Aco018388, Aco018440, Aco018442,
Aco018514, Aco018515, Aco018534, Aco018843, Aco018867, Aco018921, Aco018953, Aco019053, Aco019071, Aco019238, Aco019288, Aco019318, Aco019521, Aco019553, Aco019632, Aco019811, Aco019823, Aco020015, Aco020092, Aco020429, Aco020499, Aco020595, Aco021176, Aco021537, Aco021538,
Aco021541, Aco021583, Aco021688, Aco021945, Aco022100, Aco022236, Aco022343, Aco022668, Aco022689, Aco022706, Aco022978, Aco023079, Aco023343, Aco023373, Aco023383, Aco023417, Aco023421, Aco023550, Aco023560, Aco023566, Aco023795, Aco024309, Aco024465, Aco025035, Aco025170,
Aco025279, Aco025561, Aco025587, Aco025624, Aco025725, Aco026216, Aco026250, Aco026262, Aco026314, Aco026527, Aco026547, Aco026589, Aco026748, Aco026992, Aco027500, Aco027657, Aco027700, Aco027755, Aco028133, Aco028152, Aco028725, Aco028924, Aco029264, Aco029550, Aco029812,
Aco029907, Aco030032, Aco030701, Aco030785, Aco030787, Aco030801, Aco030822, Aco031071, Aco031180, Aco031605, Aco031725, Aco031756
